Target: Dapk2
Organism: Rattus norvegicus (translated from human by orthology)
Evidence: text mining, prediction, high-throughput screens or automatic expansion of pathway diagrams; not curated as such by hand
Identifier: A0A0G2JX07

Text-mined or predicted regulation:
Rara induces transcription of Dapk2 [ExTRI; PMID 24038216]
Sp1 (Transcription factor Sp1) induces transcription of Dapk2 [ExTRI, TFactS, DoRothEA confidence D; PMID 18521079]
Tcf7l2 represses transcription of Dapk2 [TFactS, DoRothEA confidence D; PMID 18957423]
Transcription factors without a cited paper, each regulates transcription of Dapk2: A0A0G2K331, A6KC47, Adnp, Atf3, Atf7, Cdx2, Ebf1, Fli1, Ikzf1, Mafg, Myod1, Nfyb, Nr2f2, Nr2f6, Q6MG87, Rbpj, Terf1, Tfap2a, Znf750 [ReMap, DoRothEA confidence D]; A0A8I5ZMQ8 [HOCOMOCO, JASPAR, PAZAR, DoRothEA confidence C]; E2f4, Epas1, Esr1, Ets1, Fos, Foxa1, Gata2, Gata3, Hnf4a, Prdm14, Tal1 [PAZAR, DoRothEA confidence D]; Tfap2c [JASPAR, PAZAR, ReMap, DoRothEA confidence B]